Pathway: beta-Lactam resistance - Spiribacter curvatus
KEGG pathway spiu01501
Organism: Spiribacter curvatus (Prokaryotes > Bacteria > other Gammaproteobacteria > Spiribacter)
Derived from the reference map by orthology, which does not show that the pathway is active here.
Class: Human Diseases > Drug resistance: antimicrobial

[Interactions and regulation (reference wiring, genes placed by orthology)]
* SPICUR_01900 [ompF] activates beta-Lactam antibiotics.
* beta-Lactam antibiotics inhibits SPICUR_01485 [mrcA], SPICUR_07955 [mrdA], SPICUR_07665 [ftsI] and the complex of SPICUR_09015 [acrB] + SPICUR_09010 [acrA] + SPICUR_00640 [tolC]/SPICUR_08490 [tolC].
* beta-Lactam antibiotics indirectly activates SPICUR_01130 [ampG].
* SPICUR_01130 [ampG] indirectly activates SPICUR_04710 [nagZ].
* SPICUR_01960 [ompU] activates beta-Lactam antibiotics.

[Genes]
* SPICUR_01900: hypothetical protein [K09476]
* SPICUR_01960: hypothetical protein [K08720]
* SPICUR_01130: hypothetical protein [K08218]
* SPICUR_04710: hypothetical protein [K01207; EC 3.2.1.52]
* SPICUR_09010: hypothetical protein [K03585]
* SPICUR_09015: hypothetical protein [K18138]
* SPICUR_00640: hypothetical protein [K12340]
* SPICUR_08490: hypothetical protein [K12340]
* SPICUR_01485: hypothetical protein [K05366; EC 2.4.99.28, 3.4.16.4]
* SPICUR_07955: hypothetical protein [K05515; EC 3.4.16.4]
* SPICUR_07665: hypothetical protein [K03587; EC 3.4.16.4]
